EMBL GEMs Saccharomonospora viridis DSM 43017: Inorganic Ion Transport and Metabolism
Organism: Saccharomonospora viridis DSM 43017
28 reactions and 16 genes.
The model file names no subsystems; reactions are grouped by the subsystem or pathway that their identifiers have in BiGG, VMH, KEGG or MetaCyc, so a group may be only a fragment of its pathway.

reaction | equation | compartment | EC | gene rule | PMID
Chloride transport out via proton antiport (2:1) (periplasm) | H+ [cytosol] + 2 Chloride [periplasm] -> 2 Chloride [cytosol] + H+ [periplasm] | several | - | - | -
Cobalt (Co+2) ABC transporter (periplasm) | ATP [cytosol] + Co2+ [cytosol] + H2O [cytosol] -> ADP [cytosol] + H+ [cytosol] + Phosphate [cytosol] + Co2+ [periplasm] | several | - | WP_015786295.1 | -
Cobalt (Co+2) transport out via proton antiport (periplasm) | Co2+ [cytosol] + H+ [periplasm] -> H+ [cytosol] + Co2+ [periplasm] | several | - | WP_015787291.1 | -
Copper (Cu+2) ABC transporter (periplasm) | ATP [cytosol] + Cu2+ [cytosol] + H2O [cytosol] -> ADP [cytosol] + H+ [cytosol] + Phosphate [cytosol] + Cu2+ [periplasm] | several | 3.6.3.4 | WP_015786295.1 | -
Glycosyl transferase | Enterochelin + UDPglucose -> H+ + UDP + Enterobactin monoglycosylated | cytosol | - | - | -
Glycosyl transferase | UDPglucose + Enterobactin monoglycosylated -> H+ + UDP + Salmochelin-S4 | cytosol | - | - | -
FMNH2-dependent monooxygenase (methanesulfonate) | Reduced FMN + Methanesulfonate + O2 -> Formaldehyde + FMN + H+ + H2O + Sulfite | cytosol | 1.14.14.5 | WP_012796530.1 or WP_015786762.1 or WP_015786912.1 or WP_041322426.1 | -
Iron (II) transport via ABC system (periplasm) | ATP [cytosol] + H2O [cytosol] + Fe2+ [periplasm] -> ADP [cytosol] + Fe2+ [cytosol] + H+ [cytosol] + Phosphate [cytosol] | several | - | WP_012796529.1 | -
Enterochelin transport (secretion periplasm) | Enterochelin [periplasm] + H+ [periplasm] -> H+ [cytosol] + Enterochelin [extracellular space] | several | - | - | -
Mercury (Hg+2) ABC transporter (periplasm) | ATP [cytosol] + H2O [cytosol] + Hg2+ [cytosol] -> ADP [cytosol] + H+ [cytosol] + Phosphate [cytosol] + Hg2+ [periplasm] | several | - | WP_015786295.1 | -
Magnesium (Mg+2) ABC transporter (ubtake, periplasm) | ATP [cytosol] + H2O [cytosol] + Magnesium [periplasm] -> ADP [cytosol] + H+ [cytosol] + Magnesium [cytosol] + Phosphate [cytosol] | several | 3.6.3.2 | WP_015787585.1 | -
Manganese (Mn+2) transport out via proton antiport (periplasm) | Mn2+ [cytosol] + H+ [periplasm] -> H+ [cytosol] + Mn2+ [periplasm] | several | - | WP_015787291.1 | -
Molybdate transport via ABC system (periplasm) | ATP [cytosol] + H2O [cytosol] + Molybdate [periplasm] -> ADP [cytosol] + H+ [cytosol] + Molybdate [cytosol] + Phosphate [cytosol] | several | 3.6.3.29 | - | -
Sodium proton antiporter (H:NA is 2) (periplasm) | Sodium [cytosol] + 2 H+ [periplasm] -> 2 H+ [cytosol] + Sodium [periplasm] | several | - | WP_015785580.1 | -
Sodium transport out via proton antiport (cytoplasm to periplasm) | Sodium [cytosol] + H+ [periplasm] -> H+ [cytosol] + Sodium [periplasm] | several | - | WP_015785700.1 | -
Ammonia reversible transport (periplasm) | Ammonium [periplasm] <-> Ammonium [cytosol] | several | - | none (spontaneous) | -
Nickle (Ni+2) ABC transporter (periplasm) | ATP [cytosol] + H2O [cytosol] + Nickel [cytosol] -> ADP [cytosol] + H+ [cytosol] + Phosphate [cytosol] + Nickel [periplasm] | several | 3.6.3.24 | WP_015786295.1 | -
Nickle (Ni+2) transport out via proton antiport (periplasm) | Nickel [cytosol] + H+ [periplasm] -> H+ [cytosol] + Nickel [periplasm] | several | - | WP_015787291.1 | -
Phosphate transport via ABC system (uptake, periplasm) | ATP [cytosol] + H2O [cytosol] + Phosphate [periplasm] -> ADP [cytosol] + H+ [cytosol] + 2 Phosphate [cytosol] | several | 3.6.3.27 | WP_015786481.1 and WP_015788015.1 and WP_015788016.1 and WP_015788017.1 | -
Salmochelin S4 transport secretion periplasm | H+ [periplasm] + Salmochelin-S4 [periplasm] -> H+ [cytosol] + Salmochelin-S4 [extracellular space] | several | - | - | -
Sulfate transport in via proton symport (periplasm to cytoplasm) | H+ [periplasm] + Sulfate [periplasm] -> H+ [cytosol] + Sulfate [cytosol] | several | - | WP_015786282.1 | -
Zinc (Zn+2) ABC transporter, efflux (periplasm) | ATP [cytosol] + H2O [cytosol] + Zinc [cytosol] -> ADP [cytosol] + H+ [cytosol] + Phosphate [cytosol] + Zinc [periplasm] | several | 3.6.3.5 | WP_015786295.1 | -
Zinc (Zn+2) transport out via proton antiport (periplasm) | Zinc [cytosol] + H+ [periplasm] -> H+ [cytosol] + Zinc [periplasm] | several | - | WP_015787291.1 | -
Cadmium (Cd+2) ABC transporter (periplasm) | ATP [cytosol] + Cadmium [cytosol] + H2O [cytosol] -> ADP [cytosol] + H+ [cytosol] + Phosphate [cytosol] + Cadmium [periplasm] | several | 3.6.3.46 | WP_015786295.1 | -
Cadmium (+2) transport in via permease (no H+) | Cadmium [periplasm] -> Cadmium [cytosol] | several | - | - | -
Cadmium (Cd+2) transport out via proton antiport (periplasm) | Cadmium [cytosol] + H+ [periplasm] -> H+ [cytosol] + Cadmium [periplasm] | several | - | WP_015787291.1 | -
Potassium transport in via proton symport (periplasm) | H+ [periplasm] + Potassium [periplasm] -> H+ [cytosol] + Potassium [cytosol] | several | - | WP_012796182.1 | -
Potassium transport out via proton antiport (periplasm) | Potassium [cytosol] + H+ [periplasm] -> H+ [cytosol] + Potassium [periplasm] | several | - | WP_012796182.1 or WP_015785700.1 | -

Genes: WP_015786295.1, WP_015787291.1, WP_012796530.1, WP_015786762.1, WP_015786912.1, WP_041322426.1, WP_012796529.1, WP_012796182.1, WP_015785700.1, WP_015787585.1, WP_015785580.1, WP_015786481.1, WP_015788015.1, WP_015788016.1, WP_015788017.1, WP_015786282.1